# Mismatch repair - Tetragenococcus koreensis
KEGG pathway tkr03430
Organism: Tetragenococcus koreensis (Prokaryotes > Bacteria > Bacilli > Tetragenococcus)
Projected from a reference pathway through KEGG orthologs, so not all of it need apply to this organism.
Class: Genetic Information Processing > Replication and repair

[Genes]
  mutS (C7K43_07510): DNA mismatch repair protein MutS [K03555]
  C7K43_05380: endonuclease MutS2 [K07456]
  C7K43_07505: DNA mismatch repair endonuclease MutL [K03572]
  C7K43_02565: DNA helicase [K03657; EC 5.6.2.4]
  C7K43_11430: ATP-dependent helicase [K03657; EC 5.6.2.4]
  C7K43_00365: exodeoxyribonuclease VII large subunit [K03601; EC 3.1.11.6]
  C7K43_00370: exodeoxyribonuclease VII small subunit [K03602; EC 3.1.11.6]
  recJ (C7K43_02910): single-stranded-DNA-specific exonuclease RecJ [K07462; EC 3.1.-.-]
  C7K43_10495: single-stranded DNA-binding protein [K03111]
  C7K43_00815: DNA polymerase III subunit alpha [K02337; EC 2.7.7.7]
  polC (C7K43_01355): PolC-type DNA polymerase III [K03763; EC 2.7.7.7]
  C7K43_10525: DNA polymerase III subunit beta [K02338; EC 2.7.7.7]
  C7K43_00145: DNA polymerase III subunit gamma/tau [K02343; EC 2.7.7.7]
  C7K43_03500: DNA polymerase III subunit delta [K02340; EC 2.7.7.7]
  holB (C7K43_00170): DNA polymerase III subunit delta' [K02341; EC 2.7.7.7]
  C7K43_05555: exonuclease [K02342; EC 2.7.7.7]
